PpGpp biosynthesis in Arthrobacter oryzae

Class: Purine metabolism. Proteins placed by automatic annotation (unreviewed entries).

Sub-pathway: ppGpp from GTP
Step 1 of 2: GTP diphosphokinase (EC 2.7.6.5). Genes: D7003_13810 (A0A3N0BSN6)
  GTP + ATP = guanosine 3'-diphosphate 5'-triphosphate + AMP [RHEA:22088]
